Organism: Medicago truncatula

Inferred computationally, by protein orthology, from the curated rice pathway; names of forms and residue numbers follow that pathway's proteins.

Steps (the source gives no order; links and order are inferred where one step's product is used by another):

(1) Localization of GRF4
Reaction: LOC25479294 [cytosol] => LOC25479294 [nucleoplasm]
Leads to: step 2

(2) GRF4 and GIF1 (Transcription factor:coactivator) complex formation
Reaction: LOC25479294 + Homologues of GIF1 => GRF4:GIF1
Compartment: nucleoplasm
Where:
  Homologues of GIF1 = any of LOC11409518, LOC25499695
  GRF4:GIF1 = complex of LOC25479294, Homologues of GIF1

(3) Localization of SPL13
Reaction: Homologues of SPL13 [cytosol] => Homologues of SPL13 [nucleoplasm]
Where:
  Homologues of SPL13 = any of LOC11438830, gene24969

(4) Localization of SPL14
Reaction: LOC11430800 [cytosol] => LOC11430800 [nucleoplasm]

(5) Localization of GRF6
Reaction: LOC25482044 [cytosol] => LOC25482044 [nucleoplasm]

Members (sub-pathways included) (88): LOC11405306, LOC11405319, LOC11405395, LOC11405937, LOC11406396, LOC11406603, LOC11408105, LOC11409518, LOC11409684, LOC11410403, LOC11411177, LOC11413246, LOC11413758, LOC11414798, LOC11415137, LOC11415407, LOC11416610, LOC11417580, LOC11418697, LOC11418902, LOC11419844, LOC11420300, LOC11420882, LOC11420997, LOC11422109, LOC11422215, LOC11423151, LOC11423560, LOC11424262, LOC11424481, LOC11425778, LOC11426573, LOC11426801, LOC11427544, LOC11429111, LOC11430800, LOC11431513, LOC11432380, LOC11432564, LOC11433445, LOC11433601, LOC11433686, LOC11434284, LOC11434402, LOC11434607, LOC11435115, LOC11435177, LOC11437792, LOC11438830, LOC11439423, LOC11443421, LOC11445417, LOC11445471, LOC11445778, LOC11446412, LOC11446720, LOC11446854, LOC25479294, LOC25480430, LOC25482044, LOC25482106, LOC25482193, LOC25482498, LOC25484001, LOC25484206, LOC25484639, LOC25484741, LOC25484780, LOC25485989, LOC25488050, LOC25490555, LOC25492440, LOC25493014, LOC25493074, LOC25493657, LOC25493922, LOC25495704, LOC25497379, LOC25499560, LOC25499695, LOC25500415, LOC25501691, gene24969, gene43192, gene43193, gene5181, gene5182, gene8922

Name of the pathway: Regulation of seed size
Plant Reactome R-MTR-9035605

Part of: Seed development
Contains the pathways:
- Brassinosteroid signaling
- Auxin signalling